3',5'-cyclic AMP degradation in Folsomia candida

Class: Purine metabolism. Proteins placed by automatic annotation (unreviewed entries).

Other members. Genes: Fcan01_14461 (A0A226E0K5)
